Organism: Durio zibethinus
Source: MapMan bin assignment (PLAZA 5.0)

Genes assigned to this bin (2):
- Duzib212G0569
- Duzib151G0383

MapMan bin: Coenzyme metabolism > chlorophyll metabolism > chlorophyll biosynthesis > magnesium-chelatase complex > accessory component GUN4
Identifier: 7.13.1.1.4
Parent bin: Coenzyme metabolism > chlorophyll metabolism > chlorophyll biosynthesis > magnesium-chelatase complex
